Organism: Mus musculus (translated from human by orthology)

Regulation collected from pathway and interaction resources:
Tbr1 (T-box brain protein 1) represses transcription of [this gene product] [ExTRI, Pavlidis2021, SIGNOR; PMID 21228164, 21285371]
Pax6 (Paired box protein Pax-6) represses transcription of [this gene product] [Pavlidis2021; PMID 26138486]

Target: Fezf2
Identifier: Q9ESP5
Protein name: Fez family zinc finger protein 2